A KEGG organism pathway
Organism: Auritidibacter ignavus (Prokaryotes > Bacteria > Actinomycetota > Auritidibacter)
Derived from the reference map by orthology, which does not show that the pathway is active here.
Only part of this genome's gene assignments is listed here.

Reaction sequence 1:
(1) 5-Phospho-alpha-D-ribose 1-diphosphate <=> 1-(5-Phospho-D-ribosyl)-ATP. 1-(5-Phospho-D-ribosyl)-ATP + Diphosphate <=> ATP + 5-Phospho-alpha-D-ribose 1-diphosphate (R01071, EC 2.4.2.17). Catalysed by ATP phosphoribosyltransferase: hisG (QDX25_02400).
(2) 1-(5-Phospho-D-ribosyl)-ATP => Phosphoribosyl-AMP. 1-(5-Phospho-D-ribosyl)-ATP + H2O <=> Phosphoribosyl-AMP + Diphosphate (R04035, EC 3.6.1.31). Catalysed by phosphoribosyl-ATP pyrophosphohydrolase: QDX25_02395.
(3) Phosphoribosyl-AMP => 5-(5-Phospho-D-ribosylaminoformimino)-1-(5-phosphoribosyl)-imidazole-4-carboxamide. Phosphoribosyl-AMP + H2O <=> 5-(5-Phospho-D-ribosylaminoformimino)-1-(5-phosphoribosyl)-imidazole-4-carboxamide (R04037, EC 3.5.4.19). Catalysed by phosphoribosyl-AMP cyclohydrolase: hisI (QDX25_02415).
(4) 5-(5-Phospho-D-ribosylaminoformimino)-1-(5-phosphoribosyl)-imidazole-4-carboxamide <=> N-(5'-Phospho-D-1'-ribulosylformimino)-5-amino-1-(5''-phospho-D-ribosyl)-4-imidazolecarboxamide (R04640, EC 5.3.1.16). Catalysed by phosphoribosyl isomerase A: priA (QDX25_04600).
(5) N-(5'-Phospho-D-1'-ribulosylformimino)-5-amino-1-(5''-phospho-D-ribosyl)-4-imidazolecarboxamide => D-erythro-1-(Imidazol-4-yl)glycerol 3-phosphate. N-(5'-Phospho-D-1'-ribulosylformimino)-5-amino-1-(5''-phospho-D-ribosyl)-4-imidazolecarboxamide + L-Glutamine <=> D-erythro-1-(Imidazol-4-yl)glycerol 3-phosphate + 1-(5'-Phosphoribosyl)-5-amino-4-imidazolecarboxamide + L-Glutamate (R04558, EC 4.3.2.10). Catalysed by imidazole glycerol-phosphate synthase subunit HisF: hisF (QDX25_02405); imidazole glycerol-phosphate synthase subunit HisH: hisH (QDX25_04610).
(6) D-erythro-1-(Imidazol-4-yl)glycerol 3-phosphate => 3-(Imidazol-4-yl)-2-oxopropyl phosphate. D-erythro-1-(Imidazol-4-yl)glycerol 3-phosphate <=> 3-(Imidazol-4-yl)-2-oxopropyl phosphate + H2O (R03457, EC 4.2.1.19). Catalysed by imidazoleglycerol-phosphate dehydratase: hisB (QDX25_04615).
(7) 3-(Imidazol-4-yl)-2-oxopropyl phosphate <=> L-Histidinol phosphate. L-Histidinol phosphate + 2-Oxoglutarate <=> 3-(Imidazol-4-yl)-2-oxopropyl phosphate + L-Glutamate (R03243, EC 2.6.1.9). Catalysed by histidinol-phosphate aminotransferase: QDX25_04620, QDX25_10900.
(8) L-Histidinol phosphate => L-Histidinol. L-Histidinol phosphate + H2O <=> L-Histidinol + Orthophosphate (R03013, EC 3.1.3.15). Catalysed by histidinol-phosphatase: hisN (QDX25_00830).
(9) L-Histidinol => L-Histidinal. L-Histidinol + NAD+ <=> L-Histidinal + NADH + H+ (R03012, EC 1.1.1.23). Catalysed by histidinol dehydrogenase: hisD (QDX25_11295).
(10) L-Histidinal => L-Histidine. L-Histidinal + H2O + NAD+ <=> L-Histidine + NADH + H+ (R01163, EC 1.1.1.23). Catalysed by histidinol dehydrogenase: hisD.

Reaction sequence 2 (genes listed for only part of it):
(1) L-Histidine => Urocanate. Reaction R01168.
(2) Urocanate => 4-Imidazolone-5-propanoate. 4-Imidazolone-5-propanoate <=> Urocanate + H2O (R02914, EC 4.2.1.49). Catalysed by urocanate hydratase: QDX25_04565.
(3) 4-Imidazolone-5-propanoate => N-Formimino-L-glutamate. 4-Imidazolone-5-propanoate + H2O <=> N-Formimino-L-glutamate (R02288, EC 3.5.2.7). Catalysed by imidazolonepropionase: hutI (QDX25_04560).
(4) N-Formimino-L-glutamate => N-Formyl-L-glutamate. Reaction R02286.
(5) N-Formyl-L-glutamate => L-Glutamate. Reaction R00525.
Alternative to steps 4-5: N-Formimino-L-glutamate => L-Glutamate. N-Formimino-L-glutamate + H2O <=> L-Glutamate + Formamide (R02285, EC 3.5.3.8). Catalysed by formiminoglutamase: hutG (QDX25_04555).

Further reactions:
Imidazole-4-acetaldehyde => Imidazole-4-acetate. Imidazole-4-acetaldehyde + NAD+ + H2O <=> Imidazole-4-acetate + NADH + H+ (R04065, EC 1.2.1.3). Catalysed by aldehyde dehydrogenase (NAD+): QDX25_08745.

The pathway described above: Histidine metabolism - Auritidibacter ignavus
KEGG pathway aig00340
Class: Metabolism > Amino acid metabolism

Modules complete in this genome:
Histidine biosynthesis, PRPP => histidine (M00026)
